Organism: Melioribacter roseus P3M-2. Proteins placed by automatic annotation (unreviewed entries).

Sub-pathway: L-methionine from S-methyl-5-thio-alpha-D-ribose 1-phosphate
Step 1 of 6: S-methyl-5-thioribose-1-phosphate isomerase (EC 5.3.1.23). Genes: mtnA (MROS_2601, I7A7H9)
  5-(methylsulfanyl)-alpha-D-ribose 1-phosphate = 5-(methylsulfanyl)-D-ribulose 1-phosphate [RHEA:19989]

Pathway: L-methionine biosynthesis via salvage pathway (amino-acid biosynthesis) in Melioribacter roseus P3M-2.
